RNA polymerase - Pseudomyxococcus flavus
KEGG pathway pfly03020
Organism: Pseudomyxococcus flavus (Prokaryotes > Bacteria > Myxococcota > Pseudomyxococcus)
The steps and any description are KEGG's general ones. This genome's genes are matched to them by orthology.
Only part of this genome's gene assignments is listed here.
Class: Genetic Information Processing > Transcription

Genes
- rpoB (VZL07_30390): DNA-directed RNA polymerase subunit beta [K03043; EC 2.7.7.6]
- rpoC (VZL07_30395): DNA-directed RNA polymerase subunit beta' [K03046; EC 2.7.7.6]
- rpoZ (VZL07_00975): DNA-directed RNA polymerase subunit omega [K03060; EC 2.7.7.6]
